Organism: Triticum turgidum
Source: MapMan bin assignment (PLAZA 5.0)

Genes assigned to this bin (4):
TRITD2Av1G059310, TRITD2Av1G234280, TRITD2Bv1G069630, TRITD2Bv1G196620

MapMan bin: Cytoskeleton organisation > microtubular network > microtubule dynamics > microtubule (MT) plus-end-tracking > MT plus-end-tracking protein (SPR1)
Identifier: 20.1.5.1.3
Parent bin: Cytoskeleton organisation > microtubular network > microtubule dynamics > microtubule (MT) plus-end-tracking
